# Styrene degradation - Erysipelothrix amsterdamensis
KEGG pathway eams00643
Organism: Erysipelothrix amsterdamensis (Prokaryotes > Bacteria > other Bacillota > Erysipelothrix)
Derived from the reference map by orthology, which does not show that the pathway is active here.
Only part of this genome's gene assignments is listed here.
Class: Metabolism > Xenobiotics biodegradation and metabolism

[Reactions]
* 3-Vinylcatechol => 2-Hydroxy-6-oxoocta-2,4,7-trienoate. 3-Vinylcatechol + Oxygen <=> 2-Hydroxy-6-oxoocta-2,4,7-trienoate (R05404, EC 1.13.11.2). Catalysed by catechol 2,3-dioxygenase: catE (ERYAMS_00033).
